MapMan bin: Protein modification > phosphorylation > TKL protein kinase superfamily > protein kinase (LRR-VII)
Species: Cenchrus purpureus
Database: MapMan bin assignment (PLAZA 5.0)
Identifier: 18.4.1.7
Parent bin: Protein modification > phosphorylation > TKL protein kinase superfamily

Genes assigned to this bin (13):
- GWHGAORA021752
- GWHGAORA021769
- GWHGAORA062756
- GWHGAORA003324
- GWHGAORA017529
- GWHGAORA059007
- GWHGAORA012421
- GWHGAORA016023
- GWHGAORA055864
- GWHGAORA033292
- GWHGAORA015379
- GWHGAORA054251
- GWHGAORA038290
